Organism: Mycena chlorophos. Proteins placed by automatic annotation (unreviewed entries).

Member: glutamate synthase (NADH) (EC 1.4.1.14). Genes: HMN09_00038000 (A0A8H6TP21)
  2 L-glutamate + NAD(+) = L-glutamine + 2-oxoglutarate + NADH + H(+) [RHEA:13753]

Pathway: nitrogen metabolism (energy metabolism) in Mycena chlorophos.
